A KEGG organism pathway
Organism: Lates calcarifer (barramundi perch) (Eukaryotes > Animals > Fishes > other Teleostei)
Derived from the reference map by orthology, which does not show that the pathway is active here.

[Interactions and regulation (reference wiring, genes placed by orthology)]
- vamp1b group (vamp1b, vamp1a, vamp2, vamp3) activates the complex of 108874867 [SNAP23] + stx1a group (stx1a, stx3a, stx3b, stx2b, stx1b, stx4, 108886053 [STX1B_2_3]).
- vamp4 activates the complex of 108874867 [SNAP23] + stx1a group.
- vamp4 activates the complex of stx16 + stx6 + vti1b/vti1a.
- ykt6 activates the complex of vti1b/vti1a + stx8 + stx7l.
- bet1/bet1l/108902049 [BET1] activates the complex of sec22bb/sec22ba + gosr2 + stx5a.
- sec22bb/sec22ba activates the complex of bnip1a/bnip1b + use1 + stx18.

[Genes]
- stx1a (108900853): syntaxin-1A isoform X1 [K04560]
- stx3a (108872930): syntaxin-3 [K08486]
- stx3b (108878291): syntaxin 3b isoform X1 [K08486]
- stx2b (108878442): syntaxin-2 isoform X1 [K08486]
- 108886053: syntaxin-2 [K08486]
- stx1b (108891022): syntaxin-1B [K08486]
- 108880894: syntaxin-11 [K08487]
- stx11b.1 (108880922): syntaxin-11b.1 [K08487]
- stx19 (108900551): syntaxin-19 [K08487]
- 108901994: LOW QUALITY PROTEIN: syntaxin-11-like [K08487]
- stx11a (108902016): LOW QUALITY PROTEIN: syntaxin-11a [K08487]
- stx7l (108896876): syntaxin-7 [K08488]
- stx16 (108898907): syntaxin-16 isoform X1 [K08489]
- stx5a (108872569): syntaxin-5a isoform X1 [K08490]
- stx17 (108889606): syntaxin-17 [K08491]
- stx18 (108884013): syntaxin-18 [K08492]
- vti1b (108886668): vesicle transport through interaction with t-SNAREs homolog 1B [K08493]
- vti1a (108901704): vesicle transport through interaction with t-SNAREs homolog 1A isoform X1 [K08493]
- gosr1 (108890364): Golgi SNAP receptor complex member 1 [K08495]
- 108893291: Golgi SNAP receptor complex member 1 isoform X1 [K08495]
- gosr2 (108900855): Golgi SNAP receptor complex member 2 [K08496]
- bnip1a (108882810): vesicle transport protein SEC20 [K08497]
- bnip1b (108893492): vesicle transport protein SEC20 [K08497]
- stx6 (108874071): syntaxin-6 [K08498]
- stx8 (108875873): syntaxin-8 [K08501]
- bet1 (108877596): BET1 homolog [K08504]
- bet1l (108893821): BET1-like protein isoform X1 [K08504]
- 108902049: BET1 homolog [K08504]
- use1 (108881335): vesicle transport protein USE1 [K08507]
- 108874867: synaptosomal-associated protein 23 isoform X1 [K08508]
- snap29 (108881497): synaptosomal-associated protein 29 [K08509]
- vamp1b (108887359): synaptobrevin [K08510]
- vamp8 (108878720): vesicle-associated membrane protein 8 [K08512]
- si:ch73-234b20.5 (108895481): vesicle-associated membrane protein 8 isoform X1 [K08512]
- vamp4 (108879086): vesicle-associated membrane protein 4 isoform X1 [K08513]
- vamp5 (108878694): vesicle-associated membrane protein 5 [K08514]
- vamp7 (108882740): vesicle-associated membrane protein 7 [K08515]
- ykt6 (108881369): synaptobrevin homolog YKT6 [K08516]
- sec22bb (108877381): vesicle-trafficking protein SEC22b-B [K08517]
- sec22ba (108883745): vesicle-trafficking protein SEC22b-A [K08517]
- stx4 (108892006): syntaxin-4 [K13502]
- vamp1a (108887525): vesicle associated membrane protein 1a [K13504]
- vamp2 (108893497): vesicle-associated membrane protein 2 [K13504]
- vamp3 (108889411): vesicle-associated membrane protein 3 [K13505]

This pathway is SNARE interactions in vesicular transport - Lates calcarifer (barramundi perch).
KEGG pathway lcf04130
Class: Genetic Information Processing > Folding, sorting and degradation
